One subsystem of EMBL GEMs Cohnella panacarvi Gsoil 349, a genome-scale metabolic model of Cohnella panacarvi Gsoil 349: 20 reactions and 16 genes.
The model file names no subsystems; reactions are grouped by the subsystem or pathway that their identifiers have in BiGG, VMH, KEGG or MetaCyc, so a group may be only a fragment of its pathway.

reaction | equation | compartment | EC | gene rule | PMID
Arginase | L-Arginine + H2O -> Urea + L Ornithine | cytosol | 3.5.3.1 | WP_027085153.1 | -
Ornithine carbamoyltransferase | Carbamoyl phosphate + L Ornithine <-> L-Citrulline + H+ + Phosphate | cytosol | 2.1.3.3 | WP_027087278.1 | -
Ornithine transaminase | 2-Oxoglutarate + L Ornithine -> L-Glutamate + L-Glutamate 5-semialdehyde | cytosol | 2.6.1.13 | WP_027085156.1 | -
Histidinol phosphate transaminase | L-Glutamate + 3-(Imidazol-4-yl)-2-oxopropyl phosphate -> 2-Oxoglutarate + H+ + L-Histidinol phosphate | cytosol | 2.6.1.9 | WP_027084940.1 or WP_027086346.1 | -
Ornithine transacetylase | N2-Acetyl-L-ornithine + L-Glutamate <-> N-Acetyl-L-glutamate + L Ornithine | cytosol | 2.3.1.35 | WP_027087275.1 | -
Dihydroxy acid dehydratase  2 3 dihydroxy 3 methylpentanoate | (R)-2,3-Dihydroxy-3-methylpentanoate -> H2O + R 2 Oxo 3 methylpentanoate | cytosol | - | WP_035121618.1 | -
Isoleucine dehydrogenase | H2O + L-Isoleucine + NAD+ <-> H+ + NADH + Ammonium + R 2 Oxo 3 methylpentanoate | cytosol | 1.4.1.20, 1.4.1.9 | - | -
2 3 diketo 5 methylthiopentyl 1 phosphate enolase | 2,3-diketo-5-methylthio-1-phosphopentane <-> H+ + 2 hydroxy 3 keto 5 methylthiopentenyl 1 phosphate | cytosol | 3.1.3.77, 5.3.2.5 | WP_027084891.1 | -
2 hydroxy 3 keto 5 methylthiopentenyl 1 phosphate phophatase | H2O + 2 hydroxy 3 keto 5 methylthiopentenyl 1 phosphate -> H+ + Phosphate + 1 2 dihydroxy 3 keto 5 methylthiopentene | cytosol | - | WP_035120017.1 | -
3 hydroxyisobutyrate dehydrogenase | NAD+ + 3-Hydroxy-2-methylpropanoate -> H+ + NADH + 2R 2 Methyl 3 oxopropanoate | cytosol | - | - | -
Imidazole glycerol 3 phosphate synthase | L-Glutamine + 5-[(5-phospho-1-deoxyribulos-1-ylamino)methylideneamino]-1-(5-phosphoribosyl)imidazole-4-carboxamide -> 5-Amino-1-(5-Phospho-D-ribosyl)imidazole-4-carboxamide + D-erythro-1-(Imidazol-4-yl)glycerol 3-phosphate + L-Glutamate + 2 H+ | cytosol | 2.4.2.-, 4.1.3.-, 4.3.2. | WP_027086344.1 | -
Imidazoleglycerol phosphate dehydratase | D-erythro-1-(Imidazol-4-yl)glycerol 3-phosphate + H+ -> H2O + 3-(Imidazol-4-yl)-2-oxopropyl phosphate | cytosol | 4.2.1.19 | WP_027086347.1 | -
Methylmalonate semialdehyde dehydrogenase  acylating | CoA + NAD+ + S Methylmalonate semialdehyde -> CO2 + NADH + Propanoyl-CoA | cytosol | - | WP_027086570.1 | -
Phosphoribosyl AMP cyclohydrolase | H+ + H2O + 1-(5-Phosphoribosyl)-AMP -> 1-(5-Phosphoribosyl)-5-[(5-phosphoribosylamino)methylideneamino]imidazole-4-carboxamide | cytosol | 3.5.4.19 | WP_027086343.1 | -
5 deoxyribos 5 ylhomocysteinase | H2O + S-Ribosyl-L-homocysteine -> L-Homocysteine + D-Ribose | cytosol | 4.4.1.21 | - | -
O succinylhomoserine lyase  methanethiol | O-Succinyl-L-homoserine + Methanethiol -> H+ + L-Methionine + Succinate | cytosol | 4.2.99.9 | WP_027087805.1 | -
L methionine S oxide reductase  H2O2 | Hydrogen peroxide + L-Methionine -> H2O + L Methionine S oxide | cytosol | - | WP_027084715.1 | -
L methionine S oxide reductase  trdrd | Reduced thioredoxin + L Methionine S oxide -> H2O + L-Methionine + Oxidized thioredoxin | cytosol | 1.8.4.13, 1.8.4.14 | WP_027084715.1 | -
Tryptophanase  L cysteine | L-Cysteine + H2O -> H+ + Hydrogen sulfide + Ammonium + Pyruvate | cytosol | 4.4.1.1, 4.4.1.28, 4.4.1.8 | WP_027087805.1 | -
2 keto 4 methylthiobutyrate transamination | L-Aspartate + 2-keto-4-methylthiobutyrate -> L-Methionine + Oxaloacetate | cytosol | - | WP_035120015.1 | -

Genes: WP_027085153.1, WP_035121618.1, WP_027084891.1, WP_035120017.1, WP_027084940.1, WP_027086346.1, WP_027086344.1, WP_027086347.1, WP_027084715.1, WP_027086570.1, WP_027087278.1, WP_027085156.1, WP_027087275.1, WP_027086343.1, WP_027087805.1, WP_035120015.1

Subsystem: Amino acids and related molecules